Transport in Pontibacter korlensis X14 1T
Subsystem of EMBL GEMs Pontibacter korlensis X14 1T, a genome-scale metabolic model of Pontibacter korlensis X14 1T. It holds 69 reactions and 33 genes.
The model file names no subsystems; reactions are grouped by the subsystem or pathway that their identifiers have in BiGG, VMH, KEGG or MetaCyc, so a group may be only a fragment of its pathway.

- H+ [extracellular space] + 2-Phosphoglycolate [extracellular space] <=> 2-Phosphoglycolate [cytosol] + H+ [cytosol]. 2 Phosphoglycolate transport inout via proton symport, no gene assigned.
- 5-Methylthio-D-ribose [extracellular space] + H+ [extracellular space] <=> 5-Methylthio-D-ribose [cytosol] + H+ [cytosol]. 5 Methylthio D ribose transport inout via proton symport, no gene assigned.
- Adenosine [extracellular space] + H+ [extracellular space] => Adenosine [cytosol] + H+ [cytosol]. Adenosine transport in via proton symport, encoded by WP_046312955.1.
- L-Arabinose [extracellular space] + H+ [extracellular space] <=> L-Arabinose [cytosol] + H+ [cytosol]. L-arabinose transport via proton symport, encoded by WP_046308795.1.
- L-Aspartate [extracellular space] + H+ [extracellular space] <=> L-Aspartate [cytosol] + H+ [cytosol]. L aspartate reversible transport via proton symport, encoded by WP_046314365.1.
- ATP [cytosol] + Calcium [cytosol] + H2O [cytosol] => ADP [cytosol] + H+ [cytosol] + Phosphate [cytosol] + Calcium [extracellular space]. Calcium efflux  via ABC system (EC 3.6.3, 3.6.3.8), encoded by WP_052738962.1.
- Cadmium [cytosol] + H+ [extracellular space] + Potassium [extracellular space] => H+ [cytosol] + Potassium [cytosol] + Cadmium [extracellular space]. Cadminum transport out via antiport, encoded by WP_046311278.1.
- ATP [cytosol] + H2O [cytosol] + Choline [extracellular space] => ADP [cytosol] + Choline [cytosol] + H+ [cytosol] + Phosphate [cytosol]. Choline transport via ABC system, encoded by WP_046309114.1 and WP_046309115.1.
- Citrate [extracellular space] + H+ [extracellular space] + Nickel [extracellular space] => Citrate [cytosol] + H+ [cytosol] + Nickel [cytosol]. Citrate transport in via Ni complex, no gene assigned.
- ATP [cytosol] + H2O [cytosol] + L-Carnitine [extracellular space] => ADP [cytosol] + L-Carnitine [cytosol] + H+ [cytosol] + Phosphate [cytosol]. L-carnitine transport via ABC system, encoded by WP_046309114.1 and WP_046309115.1.
- ATP [cytosol] + Cu2+ [cytosol] + H2O [cytosol] => ADP [cytosol] + H+ [cytosol] + Phosphate [cytosol] + Cu2+ [extracellular space]. Copper export via ATPase (EC 3.6.3.4), encoded by WP_046313170.1 or WP_046314471.1.
- Cytidine [extracellular space] + H+ [extracellular space] => Cytidine [cytosol] + H+ [cytosol]. Cytidine transport in via proton symport, encoded by WP_046312955.1.
- H+ [extracellular space] + Diacetyl [cytosol] => H+ [cytosol] + Diacetyl [extracellular space]. Diacetyl transport out via proton antiport, no gene assigned.
- D-Alanine [extracellular space] + H+ [extracellular space] <=> D-Alanine [cytosol] + H+ [cytosol]. D-alanine transport via proton symport, encoded by WP_046309956.1 or WP_046310264.1 or WP_046311619.1.
- Dodecanoate (n-C12:0) [periplasm] + H+ [periplasm] => Dodecanoate (n-C12:0) [cytosol] + H+ [cytosol]. Dodecanoate transport via proton symport, encoded by WP_046311887.1.
- H+ [extracellular space] + Dextrin [extracellular space] => H+ [cytosol] + Dextrin [cytosol]. Dextrin transport in via proton symport, no gene assigned.
- Dihydroxyacetone [extracellular space] <=> Dihydroxyacetone [cytosol]. Dihydroxyacetone transport via facilitated diffusion, no gene assigned.
- H+ [extracellular space] + D-Serine [extracellular space] <=> H+ [cytosol] + D-Serine [cytosol]. D-serine transport via proton symport, encoded by WP_046309956.1.
- ATP [cytosol] + H2O [cytosol] + Fe2+ [extracellular space] => ADP [cytosol] + Fe2+ [cytosol] + H+ [cytosol] + Phosphate [cytosol]. Iron (II) transport via ABC system, encoded by WP_046309374.1 or WP_052738718.1.
- ATP [cytosol] + H2O [cytosol] + 2 Citrate [extracellular space] + Fe3+ [extracellular space] => ADP [cytosol] + 2 Citrate [cytosol] + Fe3+ [cytosol] + H+ [cytosol] + Phosphate [cytosol]. Iron  III  dicitrate transport via ABC system, encoded by WP_046312127.1.
- D-Fructose [periplasm] + H+ [periplasm] => D-Fructose [cytosol] + H+ [cytosol]. D-fructose transport in via proton symport (periplasm), no gene assigned.
- D-Galactose [extracellular space] + H+ [extracellular space] => D-Galactose [cytosol] + H+ [cytosol]. D galactose transport in via proton symport, encoded by WP_046308795.1 or WP_046313752.1.
- Phosphoenolpyruvate [cytosol] + Galactitol [extracellular space] => Galactitol 1-phosphate [cytosol] + Pyruvate [cytosol]. Galactitol transport via PEP:Pyr PTS, no gene assigned.
- D-Galacturonate [extracellular space] + H+ [extracellular space] <=> D-Galacturonate [cytosol] + H+ [cytosol]. D-galacturonate transport via proton symport, reversible, encoded by WP_046309021.1.
- H+ [extracellular space] + D Gluconate [extracellular space] => H+ [cytosol] + D Gluconate [cytosol]. D gluconate transport via proton symport, encoded by WP_046314404.1.
- D-Gluconate [extracellular space] + H+ [extracellular space] <=> D-Gluconate [cytosol] + H+ [cytosol]. D-gluconate transport via proton symport, reversible, encoded by WP_046314404.1.
- D-Glucuronate [extracellular space] + H+ [extracellular space] <=> D-Glucuronate [cytosol] + H+ [cytosol]. D-glucuronate transport via proton symport, reversible, encoded by WP_046309021.1.
- ATP [cytosol] + H2O [cytosol] + Beta-1,3/1,4-glucan (Barley, n=6, Glc beta1->3,4 Glc) [extracellular space] => ADP [cytosol] + H+ [cytosol] + Phosphate [cytosol] + Beta-1,3/1,4-glucan (Barley, n=6, Glc beta1->3,4 Glc) [cytosol]. Glucan transport via ATP transporter, no gene assigned.
- ATP [cytosol] + H2O [cytosol] + Beta-1,3/1,4-glucan (Barley, n=4, Glc beta1->3,4 Glc) [extracellular space] => ADP [cytosol] + H+ [cytosol] + Phosphate [cytosol] + Beta-1,3/1,4-glucan (Barley, n=4, Glc beta1->3,4 Glc) [cytosol]. Glucan transport via ATP transporter, no gene assigned.
- L-Glutamate [extracellular space] + H+ [extracellular space] <=> L-Glutamate [cytosol] + H+ [cytosol]. L glutamate transport via proton symport  reversible, encoded by WP_046310540.1 or WP_046314365.1.
- L-Glutamate [extracellular space] + Sodium [extracellular space] => L-Glutamate [cytosol] + Sodium [cytosol]. Na+/glutamate symport, encoded by WP_046314365.1.
- ATP [cytosol] + H2O [cytosol] + Glycine betaine [extracellular space] => ADP [cytosol] + Glycine betaine [cytosol] + H+ [cytosol] + Phosphate [cytosol]. Glycine betaine transport via ABC system, encoded by WP_046309114.1 and WP_046309115.1.
- Glycine betaine [extracellular space] + H+ [extracellular space] <=> Glycine betaine [cytosol] + H+ [cytosol]. Glycine betaine transport via proton symport, reversible, encoded by WP_046310916.1.
- Carbonic acid [extracellular space] <=> Carbonic acid [cytosol]. H2CO3TP, no gene assigned.
- ATP [cytosol] + H2O [cytosol] + Hexanesulfonate [extracellular space] => ADP [cytosol] + H+ [cytosol] + Phosphate [cytosol] + Hexanesulfonate [cytosol]. Hexanesulfonate transport via ABC system, no gene assigned.
- H+ [extracellular space] + 4-Hydroxyphenylacetate [extracellular space] <=> H+ [cytosol] + 4-Hydroxyphenylacetate [cytosol]. Ydroxyphenylacetate transport in via proton symporter, no gene assigned.
- Indole 3 acetaldehyde [cytosol] <=> Indole 3 acetaldehyde [extracellular space]. Indoleacetaldehyde transport  extracellular, no gene assigned.
- H+ [extracellular space] + L-Isoleucine [extracellular space] <=> H+ [cytosol] + L-Isoleucine [cytosol]. L isoleucine reversible transport via proton symport, encoded by WP_071843176.1.
- H+ [extracellular space] + Myo-Inositol [extracellular space] <=> H+ [cytosol] + Myo-Inositol [cytosol]. Inositol transport in via proton symport, no gene assigned.
- Potassium [extracellular space] => Potassium [cytosol]. Potassium transport via uniport (facilitated diffusion), encoded by WP_046313121.1.
- H+ [extracellular space] + L-Leucine [extracellular space] <=> H+ [cytosol] + L-Leucine [cytosol]. L leucine reversible transport via proton symport, encoded by WP_071843176.1.
- L-Leucine [periplasm] + Sodium [periplasm] <=> L-Leucine [cytosol] + Sodium [cytosol]. L-leucine transport in via sodium symport, no gene assigned.
- ATP [cytosol] + H2O [cytosol] + Laminaribiose [extracellular space] => ADP [cytosol] + H+ [cytosol] + Phosphate [cytosol] + Laminaribiose [cytosol]. Laminoribiose transport via ABC-transporter, no gene assigned.
- L-Lactate [cytosol] + Sodium [cytosol] + 2 H+ [extracellular space] + L-Malate [extracellular space] => 2 H+ [cytosol] + L-Malate [cytosol] + L-Lactate [extracellular space] + Sodium [extracellular space]. Malate HNa lactate antiporter, encoded by WP_052739094.1.
- ATP [cytosol] + H2O [cytosol] + Maltoheptaose [extracellular space] => ADP [cytosol] + H+ [cytosol] + Maltoheptaose [cytosol] + Phosphate [cytosol]. MALTHPabc, no gene assigned.
- ATP [cytosol] + H2O [cytosol] + Maltohexaose [extracellular space] => ADP [cytosol] + H+ [cytosol] + Maltohexaose [cytosol] + Phosphate [cytosol]. Maltohexaose transport via ABC system, no gene assigned.
- ATP [cytosol] + H2O [cytosol] + Maltotriose [extracellular space] => ADP [cytosol] + H+ [cytosol] + Maltotriose [cytosol] + Phosphate [cytosol]. Maltotriose transport via ABC system (EC 3.6.3), no gene assigned.
- H+ [extracellular space] + D-Mannose 1-phosphate [extracellular space] <=> H+ [cytosol] + D-Mannose 1-phosphate [cytosol]. MAN1P transport inout via proton symport, no gene assigned.
- H+ [extracellular space] + D-Mannose 6-phosphate [extracellular space] <=> H+ [cytosol] + D-Mannose 6-phosphate [cytosol]. MAN6P transport inout via proton symport, no gene assigned.
- Magnesium [extracellular space] => Magnesium [cytosol]. Magnesium transport in/out via permease (no H+), encoded by WP_046310523.1 or WP_046311725.1 or WP_046312759.1.
- H+ [extracellular space] + Mn2+ [extracellular space] => H+ [cytosol] + Mn2+ [cytosol]. Manganese transport in via proton symport, encoded by WP_046312173.1 or WP_046313745.1.
- H+ [periplasm] + Undecaprenyl diphosphate galactose-rhamnose-mannose-abequose-acetyl [cytosol] => H+ [cytosol] + Undecaprenyl diphosphate galactose-rhamnose-mannose-abequose-acetyl [periplasm]. O-antigen unit (O5) translocase, no gene assigned.
- Undecaprenyl diphosphate galactose-rhamnose-mannose-abequose-acetyl [periplasm] => Undecaprenyl diphosphate galactose-rhamnose-mannose-abequose-acetyl [extracellular space]. O-antigen unit (O5) translocase, no gene assigned.
- ATP [cytosol] + H2O [cytosol] + Phosphate [extracellular space] => ADP [cytosol] + H+ [cytosol] + 2 Phosphate [cytosol]. Phosphate transport via ABC system (EC 3.6.3.27), encoded by WP_046310064.1.
- ATP [cytosol] + H2O [cytosol] + L-Proline [extracellular space] => ADP [cytosol] + H+ [cytosol] + Phosphate [cytosol] + L-Proline [cytosol]. L-proline transport via ABC system, encoded by WP_046309114.1 and WP_046309115.1.
- H+ [extracellular space] + Sulfate [extracellular space] => H+ [cytosol] + Sulfate [cytosol]. Sulfate transport in via proton symport, encoded by WP_046309252.1 or WP_046312604.1.
- Sulfur [extracellular space] <=> Sulfur [cytosol]. Sulfur diffusion, spontaneous (no gene).
- H+ [extracellular space] + Thymidine [extracellular space] => H+ [cytosol] + Thymidine [cytosol]. Thymidine transport in via proton symport, encoded by WP_046312955.1.
- H+ [extracellular space] + Thymine [extracellular space] <=> H+ [cytosol] + Thymine [cytosol]. Thymine transport inout via proton symport, no gene assigned.
- H+ [periplasm] + Tetradecanoate (n-C14:0) [periplasm] => H+ [cytosol] + Tetradecanoate (n-C14:0) [cytosol]. Tetradecanoate transport via proton symport, encoded by WP_046311887.1.
- H+ [extracellular space] + Urate [extracellular space] <=> H+ [cytosol] + Urate [cytosol]. Urate permease, no gene assigned.
- H+ [extracellular space] + L-Valine [extracellular space] <=> H+ [cytosol] + L-Valine [cytosol]. L valine reversible transport via proton symport, encoded by WP_071843176.1.
- ATP [cytosol] + H2O [cytosol] + Xylotriose [extracellular space] => ADP [cytosol] + H+ [cytosol] + Phosphate [cytosol] + Xylotriose [cytosol]. Xylotriose ABC transport, no gene assigned.
- ATP [cytosol] + H2O [cytosol] + Xylan (4 backbone units, 1 glcur side chain) [extracellular space] => ADP [cytosol] + H+ [cytosol] + Phosphate [cytosol] + Xylan (4 backbone units, 1 glcur side chain) [cytosol]. Oligo-xylan ABC transport, no gene assigned.
- ATP [cytosol] + H2O [cytosol] + Xylobiose [extracellular space] => ADP [cytosol] + H+ [cytosol] + Phosphate [cytosol] + Xylobiose [cytosol]. Xylobiose ABC transport, no gene assigned.
- H+ [extracellular space] + D-Xylose [extracellular space] => H+ [cytosol] + D-Xylose [cytosol]. D-xylose transport in via proton symport, encoded by WP_046308795.1 or WP_046309035.1.
- Zinc [cytosol] + H+ [extracellular space] + Potassium [extracellular space] => H+ [cytosol] + Potassium [cytosol] + Zinc [extracellular space]. Zinc transport out via antiport, encoded by WP_046311278.1.
- Citrate [extracellular space] + Co2+ [extracellular space] + H+ [extracellular space] => Citrate [cytosol] + Co2+ [cytosol] + H+ [cytosol]. Citrate transport in via Co complex, no gene assigned.
- Co2+ [cytosol] <=> Co2+ [extracellular space]. Cobalt (Co+2) transport via diffusion (extracellular to cytoplasm), encoded by WP_046310523.1.

Genes: WP_046312955.1, WP_046308795.1, WP_046314365.1, WP_052738962.1, WP_046311278.1, WP_046309114.1, WP_046309115.1, WP_046310523.1, WP_046313170.1, WP_046314471.1, WP_046309956.1, WP_046310264.1, WP_046311619.1, WP_046311887.1, WP_046309374.1, WP_052738718.1, WP_046312127.1, WP_046313752.1, WP_046309021.1, WP_046314404.1, WP_046310540.1, WP_046310916.1, WP_071843176.1, WP_046313121.1, WP_052739094.1, WP_046311725.1, WP_046312759.1, WP_046312173.1, WP_046313745.1, WP_046310064.1, WP_046309252.1, WP_046312604.1, WP_046309035.1